Pathway: RNA polymerase - Klebsiella quasivariicola
KEGG pathway kqv03020
Organism: Klebsiella quasivariicola (Prokaryotes > Bacteria > Enterobacteria > Klebsiella)
Projected from a reference pathway through KEGG orthologs, so not all of it need apply to this organism.
Only part of this genome's gene assignments is listed here.
Class: Genetic Information Processing > Transcription

[Genes]
- B8P98_02185: DNA-directed RNA polymerase subunit alpha [K03040; EC 2.7.7.6]
- rpoB (B8P98_26400): DNA-directed RNA polymerase subunit beta [K03043; EC 2.7.7.6]
- rpoC (B8P98_26395): DNA-directed RNA polymerase subunit beta' [K03046; EC 2.7.7.6]
